Biosynthesis of unsaturated fatty acids - Shewanella woodyi
KEGG pathway swd01040
Organism: Shewanella woodyi (Prokaryotes > Bacteria > other Gammaproteobacteria > Shewanella)
Genes are placed on KEGG's reference pathway by orthology. The organism may not use every step.
Class: Metabolism > Lipid metabolism

Reactions:
- Palmitoyl-CoA => Hexadecanoic acid. Palmitoyl-CoA + H2O <=> CoA + Hexadecanoic acid (R01274, EC 3.1.2.2, 3.1.2.20, 3.1.2.-). Catalysed by acyl-CoA thioesterase I: Swoo_2898, Swoo_3734; acyl-CoA thioesterase II: Swoo_3210.
- Stearoyl-CoA => Oleoyl-CoA. Stearoyl-CoA + 2 Ferrocytochrome b5 + Oxygen + 2 H+ <=> Oleoyl-CoA + 2 Ferricytochrome b5 + 2 H2O (R02222, EC 1.14.19.1). Catalysed by stearoyl-CoA desaturase (Delta-9 desaturase): Swoo_4712.
- Palmitoyl-CoA => Palmitoleoyl-CoA. Palmitoyl-CoA + 2 Ferrocytochrome b5 + Oxygen + 2 H+ <=> Palmitoleoyl-CoA + 2 Ferricytochrome b5 + 2 H2O (R12173, EC 1.14.19.1). Catalysed by stearoyl-CoA desaturase (Delta-9 desaturase): Swoo_4712.

Compounds on the reference map, across all species:
Palmitoyl-CoA; Arachidonate; Hexadecanoic acid; Stearoyl-CoA; Oleoyl-CoA; (9Z)-Octadecenoic acid; Oleoyl-[acyl-carrier protein]; Octadecanoic acid; Linoleate; Eicosanoyl-CoA; Linoleoyl-CoA; Arachidonyl-CoA; gamma-Linolenoyl-CoA; Dihomo-gamma-linolenate; 8,11,14-Eicosatrienoyl-CoA; Octadecanoyl-[acyl-carrier protein]; Hexadecanoyl-[acp]; Icosanoic acid; (6Z,9Z,12Z)-Octadecatrienoic acid; (9Z,12Z,15Z)-Octadecatrienoic acid; (5Z,8Z,11Z,14Z,17Z)-Icosapentaenoic acid; (4Z,7Z,10Z,13Z,16Z,19Z)-Docosahexaenoic acid; Docosanoic acid; Erucic acid; Tetracosanoic acid; (15Z)-Tetracosenoic acid; Linoleoyl-[acyl-carrier protein]; alpha-Linolenoyl-ACP; (9Z,12Z,15Z)-Octadecatrienoyl-CoA; (6Z,9Z,12Z,15Z)-Octadecatetraenoyl-CoA; (8Z,11Z,14Z,17Z)-Icosatetraenoyl-CoA; (5Z,8Z,11Z,14Z,17Z)-Icosapentaenoyl-CoA; (7Z,10Z,13Z,16Z,19Z)-Docosapentaenoyl-CoA; (9Z,12Z,15Z,18Z,21Z)-Tetracosapentaenoyl-CoA; (6Z,9Z,12Z,15Z,18Z,21Z)-Tetracosahexaenoyl-CoA; (4Z,7Z,10Z,13Z,16Z,19Z)-Docosahexaenoyl-CoA; (7Z,10Z,13Z,16Z)-Docosatetraenoyl-CoA; (9Z,12Z,15Z,18Z)-Tetracosatetraenoyl-CoA; (6Z,9Z,12Z,15Z,18Z)-Tetracosapentaenoyl-CoA; (4Z,7Z,10Z,13Z,16Z)-Docosapentaenoyl-CoA; (11Z,14Z,17Z)-Icosatrienoyl-CoA; (11Z,14Z)-Icosadienoyl-CoA; (7Z,10Z,13Z,16Z,19Z)-Docosapentaenoic acid; Icosatrienoic acid; Icosadienoic acid; Icosenoic acid; Adrenic acid; Docosanoyl-CoA; Tetracosanoyl-CoA; Icosenoyl-CoA; Docosenoyl-CoA; Tetracosenoyl-CoA; (13Z,16Z)-Docosadienoic acid; (13Z,16Z)-Docosadienoyl-CoA; Ximenoyl-CoA; Palmitoleoyl-CoA; Cerotoyl-CoA; Montanoyl-CoA; (6Z,9Z)-Octadecadienoyl-CoA; (8Z,11Z)-Icosadienoyl-CoA; (5Z,8Z,11Z)-Icosatrienoyl-CoA; (7Z,10Z,13Z)-Docosatrienoyl-CoA; Sapienoyl-CoA; cis-Vaccenoyl-CoA; Paullinoyl-CoA; (11Z,14Z,17Z,20Z,23Z)-Hexacosapentaenoyl-CoA; (13Z,16Z,19Z,22Z,25Z)-Octacosapentaenoyl-CoA; (8Z,11Z,14Z,17Z,20Z,23Z)-Hexacosahexaenoyl-CoA; (10Z,13Z,16Z,19Z,22Z,25Z)-Octacosahexaenoyl-CoA; (11Z,14Z,17Z,20Z)-Hexacosatetraenoyl-CoA; (13Z,16Z,19Z,22Z)-Octacosatetraenoyl-CoA; (8Z,11Z,14Z,17Z,20Z)-Hexacosapentaenoyl-CoA; (10Z,13Z,16Z,19Z,22Z)-Octacosapentaenoyl-CoA; (6Z,9Z)-Hexadecadienoyl-CoA
